Organism: Nocardioides JS614, genome GCF_000015265.1 (Actinomycetota); 18 of 23 orthologous groups of one pathway present.

- AroGA, 3-deoxy-D-arabino-heptulosonate 7-phosphate (DAHP) synthase (COG2876; EC 2.5.1.54): NOCA_RS17150 (WP_041546630.1, 347 aa)
  D-erythrose 4-phosphate + phosphoenolpyruvate + H2O = 7-phospho-2-dehydro-3-deoxy-D-arabino-heptonate + phosphate
- AroG2, 3-deoxy-D-arabino-heptulosonate 7-phosphate (DAHP) synthase (COG3200; EC 2.5.1.54): NOCA_RS17170 (WP_049774599.1, 433 aa)
  D-erythrose 4-phosphate + phosphoenolpyruvate + H2O = 7-phospho-2-dehydro-3-deoxy-D-arabino-heptonate + phosphate
- AroB, 3-dehydroquinate synthetase (COG0337; EC 4.2.3.4): NOCA_RS13700 (WP_011755860.1, 365 aa)
  7-phospho-2-dehydro-3-deoxy-D-arabino-heptonate = 3-dehydroquinate + phosphate
- AroQ, 3-dehydroquinate dehydratase (COG0757; EC 4.2.1.10): NOCA_RS13705 (WP_011755861.1, 146 aa)
  3-dehydroquinate = 3-dehydroshikimate + H2O
- AroE, Shikimate 5-dehydrogenase (COG0169; EC 1.1.1.25): NOCA_RS13680 (WP_011755856.1, 270 aa)
  shikimate + NADP(+) = 3-dehydroshikimate + NADPH + H(+)
- AroK, Shikimate kinase (COG0703; EC 2.7.1.71): NOCA_RS13695 (WP_011755859.1, 183 aa)
  shikimate + ATP = 3-phosphoshikimate + ADP + H(+)
- AroA, 5-enolpyruvylshikimate-3-phosphate synthase (COG0128; EC 2.5.1.19): NOCA_RS10010 (WP_011755160.1, 430 aa)
  3-phosphoshikimate + phosphoenolpyruvate = 5-O-(1-carboxyvinyl)-3-phosphoshikimate + phosphate
- AroC, Chorismate synthase (COG0082; EC 4.2.3.5): NOCA_RS13690 (WP_011755858.1, 392 aa)
  5-O-(1-carboxyvinyl)-3-phosphoshikimate = chorismate + phosphate
- AroH, Chorismate mutase AroH (COG4401; EC 5.4.99.5): NOCA_RS14140 (WP_011755944.1, 128 aa)
  chorismate = prephenate
- PheA2, Prephenate dehydratase (COG0077; EC 4.2.1.51): NOCA_RS02250 (WP_041546055.1, 290 aa)
  prephenate + H(+) = 3-phenylpyruvate + CO2 + H2O
- TyrA, Prephenate dehydrogenase (COG0287; EC 1.3.1.12): NOCA_RS14145 (WP_011755945.1, 361 aa)
  prephenate + NAD(+) = 3-(4-hydroxyphenyl)pyruvate + CO2 + NADH
- TrpE, Anthranilate/para-aminobenzoate synthases component I (COG0147): NOCA_RS24380 (WP_011757952.1, 437 aa), NOCA_RS24390 (WP_011757954.1, 666 aa)
- PabA, Anthranilate/para-aminobenzoate synthase component II (glutamine amidotransferase) (COG0512): NOCA_RS24385 (WP_011757953.1, 187 aa), NOCA_RS24390 (WP_011757954.1, 666 aa)
- TrpD, Anthranilate phosphoribosyltransferase glycosyltransferase domain (COG0547; EC 2.4.2.18): NOCA_RS17345 (WP_011756567.1, 341 aa)
  N-(5-phospho-beta-D-ribosyl)anthranilate + diphosphate = 5-phospho-alpha-D-ribose 1-diphosphate + anthranilate
- TrpC, Indole-3-glycerol phosphate synthase (COG0134; EC 4.1.1.48): NOCA_RS16820 (WP_011756463.1, 260 aa)
  1-(2-carboxyphenylamino)-1-deoxy-D-ribulose 5-phosphate + H(+) = (1S,2R)-1-C-(indol-3-yl)glycerol 3-phosphate + CO2 + H2O
- TrpA, Tryptophan synthase alpha chain (COG0159; EC 4.2.1.20): NOCA_RS16810 (WP_011756461.1, 274 aa)
  (1S,2R)-1-C-(indol-3-yl)glycerol 3-phosphate + L-serine = D-glyceraldehyde 3-phosphate + L-tryptophan + H2O
- TrpB, Tryptophan synthase beta chain (COG0133; EC 4.2.1.20): NOCA_RS16815 (WP_011756462.1, 426 aa)
  (1S,2R)-1-C-(indol-3-yl)glycerol 3-phosphate + L-serine = D-glyceraldehyde 3-phosphate + L-tryptophan + H2O
- TrpB2, Predicted alternative tryptophan synthase beta-subunit (paralog of TrpB) (COG1350; EC 4.2.1.20): NOCA_RS21440 (WP_011757376.1, 451 aa)
  (1S,2R)-1-C-(indol-3-yl)glycerol 3-phosphate + L-serine = D-glyceraldehyde 3-phosphate + L-tryptophan + H2O
Not found in this genome: AroG1 (COG0722), AroD (COG0710), AroK2 (COG1685), PheA (COG1605), TrpF (COG0135)

Pathway or system: Aromatic amino acid biosynthesis.
